Organism: Erigeron canadensis
Source: MapMan bin assignment (PLAZA 5.0)

Genes assigned to this bin (1):
- ECA247G2996

MapMan bin: Protein homeostasis > ubiquitin-proteasome system > ubiquitin-fold protein deconjugation > RUB deconjugation > deneddylase activities > hydrolase (UCH1/2)
Identifier: 19.2.3.3.2.1
Parent bin: Protein homeostasis > ubiquitin-proteasome system > ubiquitin-fold protein deconjugation > RUB deconjugation > deneddylase activities
